Purine salvage in Neptunomonas concharum JCM17730

Genome GCF_008630635.1 (Gammaproteobacteria); 2 of 5 orthologous groups present.

- Apt, Adenine/guanine phosphoribosyltransferases (COG0503; EC 2.4.2.7): F0U83_RS10810 (WP_138987529.1, 180 aa), F0U83_RS16870 (WP_138985906.1, 167 aa)
  AMP + diphosphate = 5-phospho-alpha-D-ribose 1-diphosphate + adenine
- HptA, Hypoxanthine-guanine phosphoribosyltransferase (COG0634; EC 2.4.2.8): F0U83_RS13155 (WP_138986772.1, 186 aa)
  IMP + diphosphate = hypoxanthine + 5-phospho-alpha-D-ribose 1-diphosphate
Not found in this genome: DeoD (COG0813), XapA (COG0005), Hpt1 (COG2236)
